Lipid metabolism > galactolipid and sulfolipid biosynthesis > monogalactosyldiacylglycerol synthase (MGD)
Solanum lycopersicum, MapMan bin assignment (MapMan store resource 539)

Identifier: 5.3.2
Parent bin: Lipid metabolism > galactolipid and sulfolipid biosynthesis

Genes assigned to this bin (3):
- LOC101263085 (monogalactosyldiacylglycerol synthase 2, chloroplastic)
- LOC101246362 (probable monogalactosyldiacylglycerol synthase, chloroplastic)
- LOC101259856 (monogalactosyldiacylglycerol synthase 2, chloroplastic)
